Organism: Kushneria phyllosphaerae. Proteins placed by automatic annotation (unreviewed entries).

Sub-pathway: phosphatidylglycerol from CDP-diacylglycerol
Step 2 of 2: phosphatidylglycerophosphatase (EC 3.1.3.27). Genes: pgpA (KSP9073_02454, A0A2R8CNF0)
  a 1,2-diacyl-sn-glycero-3-phospho-(1'-sn-glycero-3'-phosphate) + H2O = a 1,2-diacyl-sn-glycero-3-phospho-(1'-sn-glycerol) + phosphate [RHEA:33751]

Pathway: phosphatidylglycerol biosynthesis (phospholipid metabolism) in Kushneria phyllosphaerae.
